Fructose and mannose metabolism - Phyllopteryx taeniolatus (common seadragon)
KEGG pathway ptao00051
Organism: Phyllopteryx taeniolatus (common seadragon) (Eukaryotes > Animals > Fishes > other Teleostei)
Projected from a reference pathway through KEGG orthologs, so not all of it need apply to this organism.
Class: Metabolism > Carbohydrate metabolism

GDP-Man biosynthesis, Man => GDP-Man (module M01015, complete in this genome):
1. D-Mannose => D-Mannose 6-phosphate. ATP + D-Mannose <=> ADP + D-Mannose 6-phosphate (R01326, EC 2.7.1.1). Catalysed by hexokinase: 133467726, 133474336, hk2 (133474696), 133476611.
2. D-Mannose 6-phosphate <=> D-Mannose 1-phosphate (R01818, EC 5.4.2.8). Catalysed by phosphomannomutase: pmm1 (133466084), pmm2 (133477403).
3. D-Mannose 1-phosphate => GDP-mannose. GTP + D-Mannose 1-phosphate <=> Diphosphate + GDP-mannose (R00885, EC 2.7.7.13). Catalysed by mannose-1-phosphate guanylyltransferase: gmppb (133484141), gmppaa (133486904).

GDP-L-Fuc biosynthesis, GDP-Man => GDP-L-Fuc (module M01016, complete in this genome):
1. GDP-mannose => GDP-4-dehydro-6-deoxy-D-mannose. GDP-mannose <=> GDP-4-dehydro-6-deoxy-D-mannose + H2O (R00888, EC 4.2.1.47). Catalysed by GDPmannose 4,6-dehydratase: gmds (133480459).
2. GDP-4-dehydro-6-deoxy-D-mannose => GDP-L-fucose. GDP-L-fucose + NADP+ <=> GDP-4-dehydro-6-deoxy-D-mannose + NADPH + H+ (R05692, EC 1.1.1.271). Catalysed by GDP-L-fucose synthase: 133480461.

Further reactions:
- D-Fructose 6-phosphate <=> D-Mannose 6-phosphate. D-Mannose 6-phosphate <=> D-Fructose 6-phosphate (R00772, EC 5.3.1.8). Catalysed by mannose-6-phosphate isomerase: mpi (133477942).
- D-Fructose => D-Fructose 6-phosphate. ATP + D-Fructose <=> ADP + D-Fructose 6-phosphate (R00760, EC 2.7.1.1). Catalysed by hexokinase: 133467726, 133474336, hk2, 133476611.
- D-Fructose 6-phosphate => D-Fructose 1,6-bisphosphate. ATP + D-Fructose 6-phosphate <=> ADP + D-Fructose 1,6-bisphosphate (R00756, EC 2.7.1.11). Catalysed by 6-phosphofructokinase 1: 133464942, pfkpa (133470220), pfkmb (133483977), pfkla (133486536), pfkpb (133488990).
- D-Fructose 1,6-bisphosphate => D-Fructose 6-phosphate. D-Fructose 1,6-bisphosphate + H2O <=> D-Fructose 6-phosphate + Orthophosphate (R00762, EC 3.1.3.11). Catalysed by fructose-1,6-bisphosphatase I: 133465100, 133474928, fbp2 (133474929).
- D-Fructose 1,6-bisphosphate <=> D-Glyceraldehyde 3-phosphate. D-Fructose 1,6-bisphosphate <=> Glycerone phosphate + D-Glyceraldehyde 3-phosphate (R01068, EC 4.1.2.13). Catalysed by fructose-bisphosphate aldolase, class I: 133465632, aldocb (133467127), aldoab (133469696), aldoca (133482636), aldob (133484496).
- D-Glyceraldehyde 3-phosphate <=> Glycerone phosphate (R01015, EC 5.3.1.1). Catalysed by triosephosphate isomerase (TIM): tpi1b (133479249).
- beta-D-Fructose 2,6-bisphosphate => D-Fructose 6-phosphate. beta-D-Fructose 2,6-bisphosphate + H2O <=> D-Fructose 6-phosphate + Orthophosphate (R00763, EC 3.1.3.46). Catalysed by 6-phosphofructo-2-kinase / fructose-2,6-biphosphatase 3: pfkfb3 (133472038); fructose-2,6-bisphosphatase: tigara (133478670); 6-phosphofructo-2-kinase / fructose-2,6-biphosphatase 1: 133476394, 133480301; 6-phosphofructo-2-kinase / fructose-2,6-biphosphatase 2: pfkfb2b (133483099), 133488152; 6-phosphofructo-2-kinase / fructose-2,6-biphosphatase 4: pfkfb4b (133483245), pfkfb4a (133483329).
- D-Fructose => D-Fructose 1-phosphate. ATP + D-Fructose <=> ADP + D-Fructose 1-phosphate (R00866, EC 2.7.1.3). Catalysed by ketohexokinase: khk (133483798).
- D-Fructose 1-phosphate <=> Glycerone phosphate + D-Glyceraldehyde (R02568, EC 4.1.2.13). Catalysed by fructose-bisphosphate aldolase, class I: 133465632, aldocb, aldoab, aldoca, aldob.
- D-Glyceraldehyde => D-Glyceraldehyde 3-phosphate. ATP + D-Glyceraldehyde <=> ADP + D-Glyceraldehyde 3-phosphate (R01059, EC 2.7.1.28). Catalysed by triose/dihydroxyacetone kinase / FAD-AMP lyase (cyclizing): tkfc (133472715).
- beta-D-Fructose 2,6-bisphosphate => beta-D-Fructose 6-phosphate. beta-D-Fructose 2,6-bisphosphate + H2O <=> beta-D-Fructose 6-phosphate + Orthophosphate (R02731, EC 3.1.3.46). Catalysed by 6-phosphofructo-2-kinase / fructose-2,6-biphosphatase 3: pfkfb3; fructose-2,6-bisphosphatase: tigara.
- D-Sorbitol <=> D-Fructose. D-Sorbitol + NAD+ <=> D-Fructose + NADH + H+ (R00875, EC 1.1.1.14). Catalysed by L-iditol 2-dehydrogenase: sord (133470700).
- D-Sorbitol <=> alpha-D-Glucose. D-Sorbitol + NADP+ <=> alpha-D-Glucose + NADPH + H+ (R01787, EC 1.1.1.21). Catalysed by aldehyde reductase: 133471589.
- alpha-D-Glucose <=> D-Fructose (R00878, EC 5.3.1.5). Catalysed by xylose isomerase: 133479733.
- L-Fucose => L-Fucose 1-phosphate. ATP + L-Fucose <=> ADP + L-Fucose 1-phosphate (R03161, EC 2.7.1.52). Catalysed by fucokinase: 133478715.
- L-Fucose 1-phosphate <=> GDP-L-fucose. GTP + L-Fucose 1-phosphate <=> Diphosphate + GDP-L-fucose (R01951, EC 2.7.7.30). Catalysed by fucose-1-phosphate guanylyltransferase: fpgt (133481145).

Modules complete in this genome:
- GDP-L-Fuc biosynthesis, GDP-Man => GDP-L-Fuc (M01016)
- GDP-Man biosynthesis, Man => GDP-Man (M01015)
- GDP-Man biosynthesis, Fru-6P => GDP-Man (M01000)
